A KEGG organism pathway
Organism: Dermatophilus congolensis (Prokaryotes > Bacteria > Actinomycetota > Dermatophilus)
Genes are placed on KEGG's reference pathway by orthology. The organism may not use every step.

## Genes
  secDF_1 (SAMEA4475696_1648): preprotein translocase subunit SecD [K03072]
  secDF_2 (SAMEA4475696_1649): preprotein translocase subunit SecF [K03074]
  SAMEA4475696_2079: preprotein translocase subunit SecE [K03073]
  SAMEA4475696_1789: preprotein translocase subunit SecG [K03075]
  secY (SAMEA4475696_2046): preprotein translocase subunit SecY [K03076]
  misCA (SAMEA4475696_0438): Stage III sporulation protein J [K03217]
  misCB (SAMEA4475696_1387): Membrane protein YidC 1 [K03217]
  secA (SAMEA4475696_1317): preprotein translocase subunit SecA [K03070; EC 7.4.2.8]
  ftsY (SAMEA4475696_1066): Cell division protein FtsY homolog [K03110]
  ffh (SAMEA4475696_1068): Fifty-four homolog [K03106; EC 3.6.5.4]
  SAMEA4475696_1700: twin arginine translocase protein
  SAMEA4475696_1987: sec-independent translocase [K03117]
  tatC2 (SAMEA4475696_1699): Sec-independent protein translocase protein TatCy [K03118]

Name of this pathway: Bacterial secretion system - Dermatophilus congolensis
KEGG pathway dco03070
Class: Environmental Information Processing > Membrane transport

Gram-negative bacteria secrete a wide range of proteins whose functions include biogenesis of organelles, such as pilli and flagella, nutrient acquisition, virulence, and efflux of drugs and other toxins. Six distinct secretion systems have been shown to mediate protein export through the inner and outer membranes of Gram-negative bacteria. These pathways are highly conserved throughout the Gram-negative bacterial species. In Gram-positive bacteria, secreted proteins are commonly translocated across the single membrane by the Sec pathway or the two-arginine (Tat) pathway.
